Carbohydrate-active enzymes of one genome, by CAZy family (locus or protein name [GenBank protein]).
Glycoside Hydrolases (GH) in 63 proteins; GlycosylTransferases (GT) in 54 proteins; Polysaccharide Lyases (PL) in 1 proteins; Carbohydrate Esterases (CE) in 3 proteins; Carbohydrate-Binding Modules (CBM) in 8 proteins

GH1
  ACRPIA_06080 [XUW35045.1]
  ACRPIA_22605 [XUW36373.1]
  ACRPIA_00140 [XUW33962.1]
  ACRPIA_14410 [XUW32487.1]
  ACRPIA_15105 [XUW32617.1]
  ACRPIA_05085 [XUW34868.1]
  ACRPIA_17745 [XUW33097.1]
GH2
  ACRPIA_14215 (UidA) [XUW32452.1]
  ACRPIA_20975 [XUW33685.1]
GH3
  ACRPIA_14815 (NagZ) [XUW32562.1]
  ACRPIA_16140 (BglX) [XUW32803.1]
  ACRPIA_11760 [XUW32004.1]
GH4
  ACRPIA_04845 [XUW36050.1]
  ACRPIA_10605 [XUW35886.1]
GH8
  ACRPIA_22200 [XUW33896.1]
GH10
  ACRPIA_20765 [XUW33644.1]
GH13
  ACRPIA_01830 [XUW34269.1]
  ACRPIA_10080 (AmyA) [XUW35791.1]
  ACRPIA_13015 (TreY) [XUW32239.1]
GH15
  ACRPIA_16175 [XUW32810.1]
  ACRPIA_23230 [XUW36463.1]
GH23
  ACRPIA_19190 (SltY) [XUW33365.1]
  ACRPIA_06415 (MltF) [XUW35111.1]
  ACRPIA_14535 (EmtA) [XUW32510.1]
  ACRPIA_07625 [XUW35331.1]
  ACRPIA_04825 (MltC) [XUW34821.1]
GH23+CBM50+CBM50
  ACRPIA_18265 (MltD) [XUW33191.1]
GH24
  ACRPIA_07500 [XUW35306.1]
  ACRPIA_03305 [XUW34546.1]
  ACRPIA_17920 [XUW33128.1]
GH26
  ACRPIA_03800 (fragment) [XUW34632.1]
GH28
  ACRPIA_21015 [XUW36203.1]
  ACRPIA_16940 [XUW32945.1]
GH31
  ACRPIA_02845 [XUW34458.1]
  ACRPIA_03945 [XUW34661.1]
GH32
  ACRPIA_20955 [XUW33681.1]
  ACRPIA_12570 [XUW32157.1]
  ACRPIA_12560 [XUW32155.1]
GH33
  ACRPIA_22775 [XUW36405.1]
GH37
  ACRPIA_14495 (TreA) [XUW32503.1]
  ACRPIA_04735 [XUW36049.1]
GH38
  ACRPIA_09780 (MngB) [XUW35738.1]
  ACRPIA_07350 [XUW35279.1]
GH42
  ACRPIA_03415 [XUW34566.1]
GH43
  ACRPIA_18725 [XUW33274.1]
GH51
  ACRPIA_08270 [XUW35454.1]
GH73
  ACRPIA_14935 (FlgJ) [XUW32586.1]
GH77
  ACRPIA_11985 (MalQ) [XUW32048.1]
  ACRPIA_01805 (MalQ) [XUW34264.1]
GH78
  ACRPIA_13965 [XUW32406.1]
GH102
  ACRPIA_05280 (MltA) [XUW34901.1]
GH103
  ACRPIA_05580 (MltB) [XUW34957.1]
GH127
  ACRPIA_06765 [XUW35178.1]
GH186
  ACRPIA_02950 [XUW34478.1]
  ACRPIA_08135 [XUW35428.1]
  ACRPIA_15090 [XUW36146.1]
GHnc
  ACRPIA_04435 [XUW34751.1]
  ACRPIA_04465 [XUW34757.1]
  ACRPIA_24755 (fragment) [XUW36611.1]
GT1
  ACRPIA_23545 [XUW36315.1]
  ACRPIA_18655 [XUW33261.1]
GT2
  ACRPIA_15085 (MdoH) [XUW32614.1]
  ACRPIA_20740 [XUW33639.1]
  ACRPIA_15440 [XUW32674.1]
  ACRPIA_22220 (BcsA) [XUW33900.1]
  ACRPIA_08960 [XUW35586.1]
  ACRPIA_08970 [XUW35588.1]
  ACRPIA_00715 [XUW34064.1]
  ACRPIA_08880 [XUW35570.1]
  ACRPIA_20730 [XUW33637.1]
  ACRPIA_00735 [XUW34068.1]
  ACRPIA_22945 (ArnC) [XUW36431.1]
  ACRPIA_00755 [XUW34071.1]
  ACRPIA_08875 [XUW35569.1]
GT2+GTnc
  ACRPIA_10115 [XUW35798.1]
GT4
  ACRPIA_00725 [XUW34066.1]
  ACRPIA_00765 [XUW34073.1]
  ACRPIA_08885 [XUW35571.1]
  ACRPIA_08900 [XUW35574.1]
  ACRPIA_00745 [XUW36018.1]
GT5
  ACRPIA_01770 (GlgA) [XUW34257.1]
GT8
  ACRPIA_09175 [XUW35626.1]
GT9
  ACRPIA_00740 [XUW34069.1]
  ACRPIA_14645 [XUW32531.1]
  ACRPIA_00730 (RfaQ) [XUW34067.1]
  ACRPIA_00770 (RfaC) [XUW34074.1]
  ACRPIA_00775 (RfaF) [XUW34075.1]
GT19
  ACRPIA_18395 (LpxB) [XUW33211.1]
GT20
  ACRPIA_13775 [XUW32370.1]
  ACRPIA_10330 (OtsA) [XUW35835.1]
GT26
  ACRPIA_22085 (WecG) [XUW33874.1]
GT28
  ACRPIA_18825 (MurG) [XUW33294.1]
GT30
  ACRPIA_00720 (WaaA) [XUW34065.1]
GT35
  ACRPIA_01775 (GlgP) [XUW34258.1]
  ACRPIA_11980 (MalP) [XUW32047.1]
  ACRPIA_01800 (MalP) [XUW34263.1]
GT51
  ACRPIA_18550 (MrcB) [XUW33242.1]
  ACRPIA_20535 (MtgA) [XUW33603.1]
  ACRPIA_01890 (MrcA) [XUW34280.1]
  ACRPIA_00260 [XUW33984.1]
  ACRPIA_06520 (PbpC) [XUW35132.1]
GT56
  ACRPIA_22095 [XUW33876.1]
GT81
  ACRPIA_09940 [XUW35764.1]
GT83
  ACRPIA_22960 (ArnT) [XUW36434.1]
GT119
  ACRPIA_16820 (MrdB) [XUW36162.1]
  ACRPIA_18830 (FtsW) [XUW33295.1]
GT120
  ACRPIA_22090 (WzyE) [XUW33875.1]
GT121
  ACRPIA_00760 [XUW34072.1]
GT122
  ACRPIA_08965 [XUW35587.1]
  ACRPIA_08870 [XUW35568.1]
GTnc
  ACRPIA_08955 [XUW35585.1]
  ACRPIA_11730 [XUW31999.1]
PL38
  ACRPIA_18485 [XUW33229.1]
CE4
  ACRPIA_18180 (PuuE) [XUW33176.1]
CE9
  ACRPIA_16670 (NagA) [XUW32901.1]
CE11
  ACRPIA_18795 (LpxC) [XUW33288.1]
CBM48+GH13
  ACRPIA_13010 (TreZ) [XUW32238.1]
  ACRPIA_01755 (GlgB) [XUW34254.1]
  ACRPIA_01760 (GlgX) [XUW34255.1]
  ACRPIA_13020 (GlgX) [XUW32240.1]
CBM50
  ACRPIA_05555 (NlpD) [XUW34953.1]
  ACRPIA_10515 (MepM) [XUW35869.1]
CBM50+CBM50
  ACRPIA_02620 (AmiB) [XUW34415.1]

This is Pantoea allii MAI6022.